MapMan bin: Chromatin organisation > nucleosome remodeling > SWI/SNF chromatin remodeling complexes > core modules > ATPase component SYD/BRM/MINU
Species: Aquilegia oxysepala
Database: MapMan bin assignment (PLAZA 5.0)
Identifier: 12.4.1.1.1
Parent bin: Chromatin organisation > nucleosome remodeling > SWI/SNF chromatin remodeling complexes > core modules

Genes assigned to this bin (4):
Aqoxy1G03114 Aqoxy2G03333 Aqoxy5G00624 Aqoxy7G00269
